Pathway: Fructose and mannose metabolism - Streptomyces atratus
KEGG pathway sata00051
Organism: Streptomyces atratus (Prokaryotes > Bacteria > Actinomycetota > Streptomyces)
The steps and any description are KEGG's general ones. This genome's genes are matched to them by orthology.
Only part of this genome's gene assignments is listed here.
Class: Metabolism > Carbohydrate metabolism

[GDP-Man biosynthesis, Fru-6P => GDP-Man (module M01000, complete in this genome)]
1. D-Fructose 6-phosphate <=> D-Mannose 6-phosphate. D-Mannose 6-phosphate <=> D-Fructose 6-phosphate (R00772, EC 5.3.1.8). Catalysed by mannose-6-phosphate isomerase: manA (C5746_16490).
2. D-Mannose 6-phosphate <=> D-Mannose 1-phosphate (R01818, EC 5.4.2.8). Catalysed by phosphomannomutase: C5746_16505, C5746_25895; mannose-1-phosphate guanylyltransferase / phosphomannomutase: C5746_07325.
3. D-Mannose 1-phosphate => GDP-mannose. GTP + D-Mannose 1-phosphate <=> Diphosphate + GDP-mannose (R00885, EC 2.7.7.13). Catalysed by mannose-1-phosphate guanylyltransferase: C5746_16565; mannose-1-phosphate guanylyltransferase / phosphomannomutase: C5746_07325.

[GDP-L-Fuc biosynthesis, GDP-Man => GDP-L-Fuc (module M01016, complete in this genome)]
1. GDP-mannose => GDP-4-dehydro-6-deoxy-D-mannose. GDP-mannose <=> GDP-4-dehydro-6-deoxy-D-mannose + H2O (R00888, EC 4.2.1.47). Catalysed by GDPmannose 4,6-dehydratase: gmd (C5746_03855).
2. GDP-4-dehydro-6-deoxy-D-mannose => GDP-L-fucose. GDP-L-fucose + NADP+ <=> GDP-4-dehydro-6-deoxy-D-mannose + NADPH + H+ (R05692, EC 1.1.1.271). Catalysed by GDP-L-fucose synthase: C5746_03850.

[Further reactions]
  D-Fructose => D-Fructose 6-phosphate. ATP + D-Fructose <=> ADP + D-Fructose 6-phosphate (R00760, EC 2.7.1.4). Catalysed by fructokinase: C5746_03700.
  D-Fructose 6-phosphate => D-Fructose 1,6-bisphosphate. ATP + D-Fructose 6-phosphate <=> ADP + D-Fructose 1,6-bisphosphate (R00756, EC 2.7.1.11). Catalysed by ATP-dependent phosphofructokinase / diphosphate-dependent phosphofructokinase: C5746_06245, C5746_11615, C5746_28705.
  D-Fructose 1,6-bisphosphate => D-Fructose 6-phosphate. D-Fructose 1,6-bisphosphate + H2O <=> D-Fructose 6-phosphate + Orthophosphate (R00762, EC 3.1.3.11). Catalysed by fructose-1,6-bisphosphatase II: glpX (C5746_26825).
  D-Fructose 6-phosphate <=> D-Fructose 1,6-bisphosphate. Diphosphate + D-Fructose 6-phosphate <=> Orthophosphate + D-Fructose 1,6-bisphosphate (R00764, EC 2.7.1.90). Catalysed by ATP-dependent phosphofructokinase / diphosphate-dependent phosphofructokinase: C5746_06245, C5746_11615, C5746_28705.
  D-Fructose 1,6-bisphosphate <=> D-Glyceraldehyde 3-phosphate. D-Fructose 1,6-bisphosphate <=> Glycerone phosphate + D-Glyceraldehyde 3-phosphate (R01068, EC 4.1.2.13). Catalysed by fructose-bisphosphate aldolase, class II: C5746_04750, C5746_19605, C5746_22850.
  D-Glyceraldehyde 3-phosphate <=> Glycerone phosphate (R01015, EC 5.3.1.1). Catalysed by triosephosphate isomerase (TIM): C5746_10570.
  D-Fructose 1-phosphate <=> Glycerone phosphate + D-Glyceraldehyde (R02568, EC 4.1.2.13). Catalysed by fructose-bisphosphate aldolase, class II: C5746_04750, C5746_19605, C5746_22850.
  L-Rhamnose <=> L-Rhamnulose (R02437, EC 5.3.1.14). Catalysed by L-rhamnose isomerase / sugar isomerase: rhaI (C5746_41045).
  L-Rhamnulose => L-Rhamnulose 1-phosphate. ATP + L-Rhamnulose <=> ADP + L-Rhamnulose 1-phosphate (R03014, EC 2.7.1.5). Catalysed by rhamnulokinase: C5746_41035.
  alpha-D-Glucose <=> D-Fructose (R00878, EC 5.3.1.5). Catalysed by xylose isomerase: xylA (C5746_35135).
  D-Sorbitol => alpha-D-Glucose. D-Sorbitol + Oxygen <=> alpha-D-Glucose + Hydrogen peroxide (R11620, EC 1.1.3.41). Catalysed by alditol oxidase: C5746_03840.
  L-Fuculose 1-phosphate => (S)-Lactaldehyde + Glycerone phosphate. L-Fuculose 1-phosphate <=> Glycerone phosphate + (S)-Lactaldehyde (R02262, EC 4.1.2.17). Catalysed by L-fuculose-phosphate aldolase: C5746_10115.
  D-Allose 6-phosphate <=> D-Allulose 6-phosphate (R09030, EC 5.3.1.6). Catalysed by ribose 5-phosphate isomerase B: C5746_14165.
  L-Fucose => L-Fucono-1,5-lactone. L-Fucose + NAD+ <=> L-Fucono-1,5-lactone + NADH + H+ (R08926, EC 1.1.1.122). Catalysed by D-threo-aldose 1-dehydrogenase: C5746_00880, C5746_36855, C5746_42360.
  L-Fucono-1,5-lactone => L-Fuconate. L-Fucono-1,5-lactone + H2O <=> L-Fuconate (R10689, EC 3.1.1.120). Catalysed by L-fucono-1,5-lactonase: C5746_36865.
  L-Fuconate => 2-Dehydro-3-deoxy-L-fuconate. L-Fuconate <=> 2-Dehydro-3-deoxy-L-fuconate + H2O (R03688, EC 4.2.1.68). Catalysed by L-fuconate dehydratase: C5746_08840.
  D-Mannitol 1-phosphate <=> Mannitol. D-Mannitol 1-phosphate + H2O <=> Mannitol + Orthophosphate (R02167, EC 3.1.3.22). Catalysed by mannitol-1-/sugar-/sorbitol-6-phosphatase: C5746_08270, C5746_12970.

[Modules complete in this genome]
  GDP-L-Fuc biosynthesis, GDP-Man => GDP-L-Fuc (M01016)
  GDP-Man biosynthesis, Fru-6P => GDP-Man (M01000)
